# Fhip2a
Organism: Mus musculus (translated from human by orthology)
Evidence: text mining, prediction, high-throughput screens or automatic expansion of pathway diagrams; not curated as such by hand
Identifier: Q8CDM8
Protein name: FHF complex subunit HOOK interacting protein 2A

Text-mined or predicted regulation:
1. E2f4 (Transcription factor E2F4) regulates transcription of Fhip2a [HTRIdb, PAZAR, DoRothEA confidence D; PMID 17531812]
2. Transcription factors without a cited paper, each regulates transcription of Fhip2a: Cebpa, Gata2, Hnf4a, Prdm14, Stat1, Tal1 [PAZAR, DoRothEA confidence D]; Ctcf [HOCOMOCO, JASPAR, PAZAR, DoRothEA confidence C]; Glyr1, Kmt2a [ReMap, DoRothEA confidence D]; Mitf [ARACNe-GTEx, PAZAR, DoRothEA confidence D]; Tfap2c [ENCODE-proximal, PAZAR, DoRothEA confidence D]